Pathway: Propanoate metabolism - Indolivaga capnocytophagoides SMU001
KEGG pathway icn00640
Organism: Indolivaga capnocytophagoides SMU001
Derived from the reference map by orthology, which does not show that the pathway is active here.
Only part of this genome's gene assignments is listed here.
Class: Metabolism > Carbohydrate metabolism

## Reactions
  (R)-Methylmalonyl-CoA <=> Succinyl-CoA (R00833, EC 5.4.99.2). Catalysed by methylmalonyl-CoA mutase: scpA (DCPSUM001_07120).
